Streptomycin biosynthesis - Paracoccus denitrificans
KEGG pathway pde00521
Organism: Paracoccus denitrificans (Prokaryotes > Bacteria > Alphaproteobacteria > Paracoccus)
Derived from the reference map by orthology, which does not show that the pathway is active here.
Class: Metabolism > Biosynthesis of other secondary metabolites

dTDP-L-Rha biosynthesis, Glc-1P => dTDP-L-Rha (module M00793, complete in this genome):
(1) D-Glucose 1-phosphate => dTDP-glucose. dTTP + D-Glucose 1-phosphate <=> Diphosphate + dTDP-glucose (R02328, EC 2.7.7.24). Catalysed by glucose-1-phosphate thymidylyltransferase: Pden_2119.
(2) dTDP-glucose => dTDP-4-oxo-6-deoxy-D-glucose. dTDP-glucose <=> dTDP-4-oxo-6-deoxy-D-glucose + H2O (R06513, EC 4.2.1.46). Catalysed by dTDP-glucose 4,6-dehydratase: Pden_2121.
(3) dTDP-4-oxo-6-deoxy-D-glucose <=> dTDP-4-dehydro-beta-L-rhamnose (R06514, EC 5.1.3.13). Catalysed by dTDP-4-dehydrorhamnose 3,5-epimerase: Pden_2122.
(4) dTDP-4-dehydro-beta-L-rhamnose => dTDP-L-rhamnose. dTDP-L-rhamnose + NADP+ <=> dTDP-4-dehydro-beta-L-rhamnose + NADPH + H+ (R02777, EC 1.1.1.133). Catalysed by dTDP-4-dehydrorhamnose reductase: Pden_2120.

Further reactions:
- D-Glucose 1-phosphate <=> D-Glucose 6-phosphate (R08639, EC 5.4.2.2). Catalysed by phosphoglucomutase: Pden_4423.
- 1D-myo-Inositol 3-phosphate => myo-Inositol. 1D-myo-Inositol 3-phosphate + H2O <=> myo-Inositol + Orthophosphate (R01187, EC 3.1.3.25). Catalysed by myo-inositol-1(or 4)-monophosphatase: Pden_0707, Pden_4652, Pden_2688.
- myo-Inositol => 2,4,6/3,5-Pentahydroxycyclohexanone. myo-Inositol + NAD+ <=> 2,4,6/3,5-Pentahydroxycyclohexanone + NADH + H+ (R01183, EC 1.1.1.18). Catalysed by myo-inositol 2-dehydrogenase / D-chiro-inositol 1-dehydrogenase: Pden_1678.
- D-Glucose => D-Glucose 6-phosphate. ATP + D-Glucose <=> ADP + D-Glucose 6-phosphate (R00299, EC 2.7.1.2). Catalysed by glucokinase: Pden_2680.

Modules complete in this genome:
- dTDP-L-Rha biosynthesis, Glc-1P => dTDP-L-Rha (M00793)
